Methane metabolism in unclassified Blautia (metagenomic species pangenome msp_0756)
Subsystem of Gut microbiome atlas model msp_0756, a genome-scale metabolic model of unclassified Blautia (metagenomic species pangenome msp_0756). It holds 5 reactions.
The model file names no subsystems; reactions are grouped by the subsystem or pathway that their identifiers have in BiGG, VMH, KEGG or MetaCyc, so a group may be only a fragment of its pathway.

1. Hydrogen:(acceptor) oxidoreductase, EC 1.12.98.1
   Coenzyme F420 + H2 → Reduced coenzyme F420  (cytosol)

2. rxn07849, EC 1.2.99.5
   H2O + Formylmethanofuran ⇌ Formate + Methanofuran  (cytosol)

3. ATP:D-fructose-6-phosphate 1-phosphotransferase, EC 2.7.1.11
   ATP + D-fructose-6-phosphate → ADP + D-fructose-1,6-bisphosphate  (cytosol)

4. D-Fructose-1,6-bisphosphate 1-phosphohydrolase, EC 3.1.3.11
   H2O + D-fructose-1,6-bisphosphate → Phosphate + H+ + D-fructose-6-phosphate  (cytosol)

5. D-Fructose-1,6-bisphosphate D-glyceraldehyde-3-phosphate-lyase, EC 4.1.2.13
   D-fructose-1,6-bisphosphate ⇌ Glycerone-phosphate + Glyceraldehyde3-phosphate  (cytosol)